Methane metabolism - Microvirgula aerodenitrificans
KEGG pathway maer00680
Organism: Microvirgula aerodenitrificans (Prokaryotes > Bacteria > Betaproteobacteria > Microvirgula)
Derived from the reference map by orthology, which does not show that the pathway is active here.
Class: Metabolism > Energy metabolism

Serine biosynthesis, glycerate-3P => serine (module M00020, complete in this genome)
1) 3-Phospho-D-glycerate => 3-Phosphonooxypyruvate. 3-Phospho-D-glycerate + NAD+ <=> 3-Phosphonooxypyruvate + NADH + H+ (R01513, EC 1.1.1.95). Catalysed by D-3-phosphoglycerate dehydrogenase / 2-oxoglutarate reductase: DAI18_12275.
2) 3-Phosphonooxypyruvate => O-Phospho-L-serine. O-Phospho-L-serine + 2-Oxoglutarate <=> 3-Phosphonooxypyruvate + L-Glutamate (R04173, EC 2.6.1.52). Catalysed by phosphoserine aminotransferase: DAI18_15750, DAI18_17445.
3) O-Phospho-L-serine => L-Serine. O-Phospho-L-serine + H2O <=> L-Serine + Orthophosphate (R00582, EC 3.1.3.3). Catalysed by phosphoserine phosphatase: serB (DAI18_12390).

Formaldehyde assimilation, serine pathway (module M00346, partly present)
1) Glycine => L-Serine. 5,10-Methylenetetrahydrofolate + Glycine + H2O <=> Tetrahydrofolate + L-Serine (R00945, EC 2.1.2.1). Catalysed by glycine hydroxymethyltransferase: DAI18_17435, DAI18_17470, glyA (DAI18_01980).
2) L-Serine => Hydroxypyruvate. Reaction R00588. No gene is listed for this step.
3) Hydroxypyruvate => D-Glycerate. D-Glycerate + NAD+ <=> Hydroxypyruvate + NADH + H+ (R01388, EC 1.1.1.29). Catalysed by glycerate dehydrogenase: DAI18_18905.
4) D-Glycerate => 2-Phospho-D-glycerate. Reaction R08572. No gene is listed for this step.
5) 2-Phospho-D-glycerate <=> Phosphoenolpyruvate. 2-Phospho-D-glycerate <=> Phosphoenolpyruvate + H2O (R00658, EC 4.2.1.11). Catalysed by enolase 1/2/3: DAI18_17300, DAI18_03850.
6) Phosphoenolpyruvate => Oxaloacetate. Orthophosphate + Oxaloacetate <=> H2O + Phosphoenolpyruvate + CO2 (R00345, EC 4.1.1.31). Catalysed by phosphoenolpyruvate carboxylase: DAI18_05765.
7) Oxaloacetate => (S)-Malate. (S)-Malate + NAD+ <=> Oxaloacetate + NADH + H+ (R00342, EC 1.1.1.37). Catalysed by malate dehydrogenase: DAI18_02730.
8) (S)-Malate => L-Malyl-CoA. Reaction R01256. No gene is listed for this step.
9) L-Malyl-CoA => Glyoxylate. Reaction R00473. No gene is listed for this step.
10) Glyoxylate => Glycine. Reaction R00588. No gene is listed for this step.

Formaldehyde assimilation, xylulose monophosphate pathway (module M00344, partly present)
1) Formaldehyde => Glycerone. Reaction R01440. No gene is listed for this step.
2) Glycerone => Glycerone phosphate. Reaction R01011. No gene is listed for this step.
3) Glycerone phosphate <=> D-Fructose 1,6-bisphosphate. D-Fructose 1,6-bisphosphate <=> Glycerone phosphate + D-Glyceraldehyde 3-phosphate (R01068, EC 4.1.2.13). Catalysed by fructose-bisphosphate aldolase, class II: DAI18_06365.
4) D-Fructose 1,6-bisphosphate => D-Fructose 6-phosphate. D-Fructose 1,6-bisphosphate + H2O <=> D-Fructose 6-phosphate + Orthophosphate (R00762, EC 3.1.3.11). Catalysed by fructose-1,6-bisphosphatase I: DAI18_00915.

Further reactions
  Acetate <=> Acetyl phosphate. ATP + Acetate <=> ADP + Acetyl phosphate (R00315, EC 2.7.2.1). Catalysed by acetate kinase: DAI18_02425.
  Acetyl phosphate <=> Acetyl-CoA. Acetyl-CoA + Orthophosphate <=> CoA + Acetyl phosphate (R00230, EC 2.3.1.8). Catalysed by phosphate acetyltransferase: DAI18_02420.
  Acetate <=> Acetyl-CoA. ATP + Acetate + CoA <=> AMP + Diphosphate + Acetyl-CoA (R00235, EC 6.2.1.1). Catalysed by acetyl-CoA synthetase: acs (DAI18_16290), acs (DAI18_02795).
  (2R)-3-Sulfolactate => 3-Sulfopyruvate. (2R)-3-Sulfolactate + NAD+ <=> 3-Sulfopyruvate + NADH + H+ (R07136, EC 1.1.1.37). Catalysed by malate dehydrogenase: DAI18_02730.
  L-Serine => 5,10-Methylenetetrahydromethanopterin. L-Serine + 5,6,7,8-Tetrahydromethanopterin <=> 5,10-Methylenetetrahydromethanopterin + Glycine + H2O (R09099, EC 2.1.2.1). Catalysed by glycine hydroxymethyltransferase: DAI18_17435, DAI18_17470, glyA.
  2-Phospho-D-glycerate <=> 3-Phospho-D-glycerate (R01518, EC 5.4.2.11). Catalysed by 2,3-bisphosphoglycerate-dependent phosphoglycerate mutase: DAI18_02255.
  Formate => CO2. Formate + NAD+ <=> H+ + CO2 + NADH (R00519, EC 1.17.1.9). Catalysed by formate dehydrogenase major subunit: fdnG (DAI18_08610), fdnG (DAI18_11905); formate dehydrogenase iron-sulfur subunit: fdxH (DAI18_08605), fdxH (DAI18_11900); formate dehydrogenase subunit gamma: DAI18_08600, DAI18_11895.
  Pyruvate => Phosphoenolpyruvate. ATP + Pyruvate + H2O <=> AMP + Phosphoenolpyruvate + Orthophosphate (R00199, EC 2.7.9.2). Catalysed by pyruvate, water dikinase: DAI18_03575.
  S-(Hydroxymethyl)glutathione => S-Formylglutathione. S-(Hydroxymethyl)glutathione + NAD+ <=> S-Formylglutathione + NADH + H+ (R06983, EC 1.1.1.284). Catalysed by S-(hydroxymethyl)glutathione dehydrogenase / alcohol dehydrogenase: DAI18_07595.
  S-Formylglutathione => Formate. S-Formylglutathione + H2O <=> Formate + Glutathione (R00527, EC 3.1.2.12). Catalysed by S-formylglutathione hydrolase: fghA (DAI18_07590).

Modules complete in this genome
  Serine biosynthesis, glycerate-3P => serine (M00020)
